# Graft-versus-host disease - Budorcas taxicolor (takin)
KEGG pathway btax05332
Organism: Budorcas taxicolor (takin) (Eukaryotes > Animals > Mammals > Artiodactyla)
The steps and any description are KEGG's general ones. This genome's genes are matched to them by orthology.
Class: Human Diseases > Immune disease

## Interactions and regulation (reference wiring, genes placed by orthology)
* Key: -> activation, -| inhibition, => induced expression, =| repressed expression, --- binding, -+- dissociation, ..> indirect effect, -/- lost interaction, ... state change.
* FASLG -> FAS
* CD80/CD86 -> CD28
* 128050979 [MHC1] group (128050979 [MHC1], 128055236 [MHC1], 128055280 [MHC1], 128055281 [MHC1], 128055305 [MHC1]) -/- 128063231 [KIR3DL] group (128063231 [KIR3DL], 128063487 [KIR3DL], 128063513 [KIR3DL], 128063578 [KIR3DL], 128063589 [KIR3DL], 128064081 [KIR3DL], 128047924 [KLRC1], 128047925 [KLRC1], 128048398 [KLRC1], 128048445 [KLRC1], 128048624 [KLRC1], 128048234 [KLRD1], 128048235 [KLRD1])

## Genes
* 128066475: mast cell protease 1A [K01353; EC 3.4.21.79]
* 128066549: mast cell protease 3-like [K01353; EC 3.4.21.79]
* 128066641: mast cell protease 3 [K01353; EC 3.4.21.79]
* 128066644: mast cell protease 3-like [K01353; EC 3.4.21.79]
* 128067007: granzyme B-like [K01353; EC 3.4.21.79]
* 128067008: granzyme B-like [K01353; EC 3.4.21.79]
* TNF (128056772): tumor necrosis factor [K03156]
* IL1A (128056679): interleukin-1 alpha [K04383]
* FASLG (128061812): tumor necrosis factor ligand superfamily member 6 [K04389]
* FAS (128067871): tumor necrosis factor receptor superfamily member 6 [K04390]
* IL1B (128056569): interleukin-1 beta [K04519]
* IFNG (128048506): interferon gamma [K04687]
* IL6 (128046952): interleukin-6 [K05405]
* CD80 (128057447): T-lymphocyte activation antigen CD80 [K05412]
* CD86 (128052556): T-lymphocyte activation antigen CD86 [K05413]
* IL2 (128062529): interleukin-2 [K05429]
* CD28 (128060911): T-cell-specific surface glycoprotein CD28 [K06470]
* 128048234: killer cell lectin-like receptor subfamily D member 1 [K06516]
* 128048235: killer cell lectin-like receptor subfamily D member 1 [K06516]
* 128047924: killer cell lectin-like receptor subfamily C1 [K06541]
* 128047925: killer cell lectin-like receptor subfamily C1 [K06541]
* 128048398: killer cell lectin-like receptor subfamily C1 [K06541]
* 128048445: killer cell lectin-like receptor subfamily C1 [K06541]
* 128048624: killer cell lectin-like receptor subfamily C1 [K06541]
* 128050979: MHC class I antigen [K06751]
* 128055236: MHC class I antigen [K06751]
* 128055280: MHC class I antigen [K06751]
* 128055281: MHC class I antigen [K06751]
* 128055305: MHC class I antigen [K06751]
* 128055329: MHC class II antigen [K06752]
* 128055330: MHC class II antigen [K06752]
* 128055331: MHC class II antigen [K06752]
* 128055332: MHC class II antigen [K06752]
* 128055370: MHC class II antigen [K06752]
* 128055541: MHC class II antigen [K06752]
* 128055605: MHC class II antigen [K06752]
* 128055814: MHC class II antigen [K06752]
* 128056011: MHC class II antigen [K06752]
* 128056359: MHC class II antigen [K06752]
* 128056564: MHC class II antigen [K06752]
* 128056652: MHC class II antigen [K06752]
* 128056806: MHC class II antigen [K06752]
* 128056812: MHC class II antigen [K06752]
* PRF1 (128048835): perforin-1 [K07818]
* 128063231: killer cell immunoglobulin-like receptor 3DL [K07980]
* 128063487: killer cell immunoglobulin-like receptor 3DL [K07980]
* 128063513: killer cell immunoglobulin-like receptor 3DL [K07980]
* 128063578: killer cell immunoglobulin-like receptor 3DL [K07980]
* 128063589: killer cell immunoglobulin-like receptor 3DL [K07980]
* 128064081: killer cell immunoglobulin-like receptor 3DL [K07980]
